3,4-dihydroxybenzoate biosynthesis in Acaromyces ingoldii

Class: Aromatic compound metabolism. Proteins placed by automatic annotation (unreviewed entries).

Sub-pathway: 3,4-dihydroxybenzoate from 3-dehydroquinate
Step 1 of 2: 3-dehydroquinate dehydratase (EC 4.2.1.10). Genes: FA10DRAFT_287556 (A0A316YKF8)
  3-dehydroquinate = 3-dehydroshikimate + H2O [RHEA:21096]
